5-phospho-alpha-D-ribose 1-diphosphate biosynthesis in Metallosphaera cuprina Ar-4

Class: Metabolic intermediate biosynthesis. Proteins placed by automatic annotation (unreviewed entries).

Sub-pathway: 5-phospho-alpha-D-ribose 1-diphosphate from D-ribose 5-phosphate (route I)
Step 1 of 1: ribose-phosphate diphosphokinase (EC 2.7.6.1). Genes: prs (Mcup_0443, F4G052)
  D-ribose 5-phosphate + ATP = 5-phospho-alpha-D-ribose 1-diphosphate + AMP + H(+) [RHEA:15609]
